# Starch and sucrose metabolism - Spongiibacter sp. IMCC21906
KEGG pathway spoi00500
Organism: Spongiibacter sp. IMCC21906 (Prokaryotes > Bacteria > other Gammaproteobacteria > Spongiibacter)
The steps and any description are KEGG's general ones. This genome's genes are matched to them by orthology.
Class: Metabolism > Carbohydrate metabolism

[Reactions]
D-Glucose 1-phosphate => UDP-glucose. UTP + D-Glucose 1-phosphate <=> Diphosphate + UDP-glucose (R00289, EC 2.7.7.9). Catalysed by UTP--glucose-1-phosphate uridylyltransferase: IMCC21906_00950.
D-Glucose 1-phosphate <=> D-Glucose 6-phosphate (R08639, EC 5.4.2.2). Catalysed by phosphomannomutase / phosphoglucomutase: IMCC21906_00289.
D-Glucose => D-Glucose 6-phosphate. ATP + D-Glucose <=> ADP + D-Glucose 6-phosphate (R00299, EC 2.7.1.2). Catalysed by glucokinase: IMCC21906_03036.
D-Glucose 6-phosphate <=> D-Fructose 6-phosphate (R00771, EC 5.3.1.9). Catalysed by glucose-6-phosphate isomerase: IMCC21906_00952.
D-Fructose => D-Fructose 6-phosphate. ATP + D-Fructose <=> ADP + D-Fructose 6-phosphate (R00760, EC 2.7.1.4). Catalysed by fructokinase: IMCC21906_01239.
Sucrose <=> D-Fructose + D-Glucose 1-phosphate. Sucrose + Orthophosphate <=> D-Fructose + D-Glucose 1-phosphate (R00803, EC 2.4.1.7). Catalysed by sucrose phosphorylase: IMCC21906_00858.
UDP-glucose => Cellulose. UDP-glucose + Cellulose <=> UDP + Cellulose (R02889, EC 2.4.1.12). Catalysed by cellulose synthase (UDP-forming): IMCC21906_03106.
